Carbohydrate-active enzymes of one genome, by CAZy family (locus or protein name [GenBank protein]).
Glycoside Hydrolases (GH) in 25 proteins; GlycosylTransferases (GT) in 16 proteins; Carbohydrate Esterases (CE) in 1 proteins; Carbohydrate-Binding Modules (CBM) in 4 proteins

GH1
  AB6A19_07390 [XEL50569.1]
  AB6A19_07340 [XEL50561.1]
GH2
  AB6A19_04280 [XEL51972.1]
GH4
  AB6A19_10395 [XEL51064.1]
GH8
  AB6A19_00800 [XEL51448.1]
GH13
  AB6A19_11200 [XEL51200.1]
  AB6A19_06225 (TreC) [XEL50387.1]
  AB6A19_01605 [XEL51577.1]
GH25
  AB6A19_11540 [XEL51253.1]
  AB6A19_05055 [XEL52110.1]
  AB6A19_04610 [XEL52027.1]
  AB6A19_09170 [XEL50866.1]
  AB6A19_06040 [XEL52255.1]
GH31
  AB6A19_00970 [XEL51478.1]
GH32
  AB6A19_02430 [XEL51712.1]
GH42
  AB6A19_04295 [XEL51975.1]
GH65
  AB6A19_11190 [XEL51198.1]
GH73
  AB6A19_01225 [XEL51519.1]
  AB6A19_08240 [XEL50709.1]
  AB6A19_09605 [XEL50936.1]
GH170
  AB6A19_11435 [XEL51237.1]
  AB6A19_02925 [XEL52290.1]
GHnc
  AB6A19_04995 [XEL52099.1]
GT2
  AB6A19_00890 [XEL51463.1]
  AB6A19_10410 (fragment) [XEL51066.1]
  AB6A19_10425 [XEL51069.1]
  AB6A19_08555 [XEL50766.1]
GT4
  AB6A19_09655 [XEL50944.1]
  AB6A19_02820 [XEL51753.1]
  AB6A19_10420 (fragment) [XEL51068.1]
  AB6A19_10415 (fragment) [XEL51067.1]
GT8
  AB6A19_00640 [XEL51425.1]
  AB6A19_00635 [XEL51424.1]
  AB6A19_02260 (fragment) [XEL51687.1]
GT26
  AB6A19_09660 [XEL50945.1]
GT28
  AB6A19_07700 (MurG) [XEL50619.1]
GT32
  AB6A19_09620 [XEL50938.1]
GT51
  AB6A19_05855 [XEL52226.1]
GT119
  AB6A19_07565 [XEL50599.1]
CE9
  AB6A19_00975 (NagA) [XEL51479.1]
CBM34+GH13
  AB6A19_11195 [XEL51199.1]
CBM41+CBM48+GH13
  AB6A19_04425 (PulA) [XEL51998.1]
CBM50
  AB6A19_06550 [XEL50436.1]

The entry described above is Lactobacillus crispatus isolate BC3.